Tyrosine metabolism in Marinospirillum celere DSM 18438
Subsystem of EMBL GEMs Marinospirillum celere DSM 18438, a genome-scale metabolic model of Marinospirillum celere DSM 18438. It holds 5 reactions and 3 genes.
The model file names no subsystems; reactions are grouped by the subsystem or pathway that their identifiers have in BiGG, VMH, KEGG or MetaCyc, so a group may be only a fragment of its pathway.

reaction | equation | compartment | EC | gene rule | PMID
4 Hydroxyphenylpyruvateoxygen oxidoreductase | 3-(4-Hydroxyphenyl)pyruvate + O2 -> CO2 + Homogentisate | cytosol | 1.13.11.27 | WP_091957535.1 | -
Homogentisateoxygen 1 2 oxidoreductase  decyclizing | O2 + Homogentisate -> H+ + 4 Maleylacetoacetate | cytosol | 1.13.11.5 | - | -
Maleylacetoacetate isomerase | 4 Maleylacetoacetate -> 4 Fumarylacetoacetate | cytosol | 5.2.1.2 | WP_091960445.1 | -
Fumarylacetoacetase | H2O + 4 Fumarylacetoacetate -> Acetoacetate + Fumarate + H+ | cytosol | 3.7.1.2 | - | -
2-hydroxyhepta-2,4-diene-1,7-dioate isomerase | 2-Hydroxyhepta-2-4-dienedioate <-> 2-Oxohept-3-ene-1,7-dioate | cytosol | - | WP_091963596.1 | -